Pathway: Valine, leucine and isoleucine degradation - Rhodanobacter denitrificans
KEGG pathway rhd00280
Organism: Rhodanobacter denitrificans (Prokaryotes > Bacteria > other Gammaproteobacteria > Rhodanobacter)
The steps and any description are KEGG's general ones. This genome's genes are matched to them by orthology.
Class: Metabolism > Amino acid metabolism

[Leucine degradation, leucine => acetoacetate + acetyl-CoA (module M00036, complete in this genome)]
(1) L-Leucine <=> 4-Methyl-2-oxopentanoate. L-Leucine + 2-Oxoglutarate <=> 4-Methyl-2-oxopentanoate + L-Glutamate (R01090, EC 2.6.1.42). Catalysed by branched-chain amino acid aminotransferase: R2APBS1_3305, R2APBS1_3652.
(2) 4-Methyl-2-oxopentanoate + Enzyme N6-(lipoyl)lysine => [Dihydrolipoyllysine-residue (2-methylpropanoyl)transferase] S-(3-methylbutanoyl)dihydrolipoyllysine. 4-Methyl-2-oxopentanoate + Thiamin diphosphate <=> 3-Methyl-1-hydroxybutyl-ThPP + CO2 (R07601, EC 1.2.4.4). Catalysed by 2-oxoisovalerate dehydrogenase E1 component subunit alpha: R2APBS1_0531; 2-oxoisovalerate dehydrogenase E1 component subunit beta: R2APBS1_0530; 2-oxoisovalerate dehydrogenase E1 component: R2APBS1_1276. Then: 3-Methyl-1-hydroxybutyl-ThPP + Enzyme N6-(lipoyl)lysine <=> [Dihydrolipoyllysine-residue (2-methylpropanoyl)transferase] S-(3-methylbutanoyl)dihydrolipoyllysine + Thiamin diphosphate (R07602, EC 1.2.4.4). Catalysed by 2-oxoisovalerate dehydrogenase E1 component subunit alpha: R2APBS1_0531; 2-oxoisovalerate dehydrogenase E1 component subunit beta: R2APBS1_0530; 2-oxoisovalerate dehydrogenase E1 component: R2APBS1_1276.
(3) [Dihydrolipoyllysine-residue (2-methylpropanoyl)transferase] S-(3-methylbutanoyl)dihydrolipoyllysine => 3-Methylbutanoyl-CoA + Enzyme N6-(dihydrolipoyl)lysine. 3-Methylbutanoyl-CoA + Enzyme N6-(dihydrolipoyl)lysine <=> CoA + [Dihydrolipoyllysine-residue (2-methylpropanoyl)transferase] S-(3-methylbutanoyl)dihydrolipoyllysine (R04097, EC 2.3.1.168). Catalysed by 2-oxoisovalerate dehydrogenase E2 component (dihydrolipoyl transacylase): R2APBS1_0529.
(4) Enzyme N6-(dihydrolipoyl)lysine => Enzyme N6-(lipoyl)lysine. Enzyme N6-(dihydrolipoyl)lysine + NAD+ <=> Enzyme N6-(lipoyl)lysine + NADH + H+ (R07618, EC 1.8.1.4). Catalysed by dihydrolipoyl dehydrogenase: R2APBS1_1493, R2APBS1_3454.
(5) From the product of step 3: 3-Methylbutanoyl-CoA => 3-Methylcrotonyl-CoA. 3-Methylbutanoyl-CoA + FAD <=> 3-Methylcrotonyl-CoA + FADH2 (R04095, EC 1.3.8.4). Catalysed by isovaleryl-CoA dehydrogenase: R2APBS1_2561.
(6) 3-Methylcrotonyl-CoA => 3-Methylglutaconyl-CoA. ATP + 3-Methylcrotonyl-CoA + HCO3- <=> ADP + Orthophosphate + 3-Methylglutaconyl-CoA (R04138, EC 6.4.1.4). Catalysed by 3-methylcrotonyl-CoA carboxylase alpha subunit: R2APBS1_1230; 3-methylcrotonyl-CoA carboxylase beta subunit: R2APBS1_2565.
(7) 3-Methylglutaconyl-CoA <=> (S)-3-Hydroxy-3-methylglutaryl-CoA. (S)-3-Hydroxy-3-methylglutaryl-CoA <=> 3-Methylglutaconyl-CoA + H2O (R02085, EC 4.2.1.18). Catalysed by methylglutaconyl-CoA hydratase: R2APBS1_1231.
(8) (S)-3-Hydroxy-3-methylglutaryl-CoA => Acetoacetate. (S)-3-Hydroxy-3-methylglutaryl-CoA <=> Acetyl-CoA + Acetoacetate (R01360, EC 4.1.3.4). Catalysed by hydroxymethylglutaryl-CoA lyase: R2APBS1_1229.

[Further reactions]
- L-Leucine <=> 4-Methyl-2-oxopentanoate. L-Leucine + H2O + NAD+ <=> 4-Methyl-2-oxopentanoate + Ammonia + NADH + H+ (R01088, EC 1.4.1.9). Catalysed by leucine dehydrogenase: R2APBS1_2559.
- 3-Methyl-2-oxobutanoic acid + Thiamin diphosphate => 2-Methyl-1-hydroxypropyl-ThPP. 3-Methyl-2-oxobutanoic acid + Thiamin diphosphate <=> 2-Methyl-1-hydroxypropyl-ThPP + CO2 (R07599, EC 1.2.4.4). Catalysed by 2-oxoisovalerate dehydrogenase E1 component subunit alpha: R2APBS1_0531; 2-oxoisovalerate dehydrogenase E1 component subunit beta: R2APBS1_0530; 2-oxoisovalerate dehydrogenase E1 component: R2APBS1_1276.
- 2-Methyl-1-hydroxypropyl-ThPP + Enzyme N6-(lipoyl)lysine <=> [Dihydrolipoyllysine-residue (2-methylpropanoyl)transferase] S-(2-methylpropanoyl)dihydrolipoyllysine + Thiamin diphosphate (R07600, EC 1.2.4.4). Catalysed by 2-oxoisovalerate dehydrogenase E1 component subunit alpha: R2APBS1_0531; 2-oxoisovalerate dehydrogenase E1 component subunit beta: R2APBS1_0530; 2-oxoisovalerate dehydrogenase E1 component: R2APBS1_1276.
- (S)-3-Methyl-2-oxopentanoic acid + Thiamin diphosphate => 2-Methyl-1-hydroxybutyl-ThPP. (S)-3-Methyl-2-oxopentanoic acid + Thiamin diphosphate <=> 2-Methyl-1-hydroxybutyl-ThPP + CO2 (R07603, EC 1.2.4.4). Catalysed by 2-oxoisovalerate dehydrogenase E1 component subunit alpha: R2APBS1_0531; 2-oxoisovalerate dehydrogenase E1 component subunit beta: R2APBS1_0530; 2-oxoisovalerate dehydrogenase E1 component: R2APBS1_1276.
- Enzyme N6-(lipoyl)lysine + 2-Methyl-1-hydroxybutyl-ThPP => [Dihydrolipoyllysine-residue (2-methylpropanoyl)transferase] S-(2-methylbutanoyl)dihydrolipoyllysine + Thiamin diphosphate. 2-Methyl-1-hydroxybutyl-ThPP + Enzyme N6-(lipoyl)lysine <=> [Dihydrolipoyllysine-residue (2-methylpropanoyl)transferase] S-(2-methylbutanoyl)dihydrolipoyllysine + Thiamin diphosphate (R07604, EC 1.2.4.4). Catalysed by 2-oxoisovalerate dehydrogenase E1 component subunit alpha: R2APBS1_0531; 2-oxoisovalerate dehydrogenase E1 component subunit beta: R2APBS1_0530; 2-oxoisovalerate dehydrogenase E1 component: R2APBS1_1276.
- [Dihydrolipoyllysine-residue (2-methylpropanoyl)transferase] S-(2-methylbutanoyl)dihydrolipoyllysine => (S)-2-Methylbutanoyl-CoA + Enzyme N6-(dihydrolipoyl)lysine. (S)-2-Methylbutanoyl-CoA + Enzyme N6-(dihydrolipoyl)lysine <=> CoA + [Dihydrolipoyllysine-residue (2-methylpropanoyl)transferase] S-(2-methylbutanoyl)dihydrolipoyllysine (R03174, EC 2.3.1.168). Catalysed by 2-oxoisovalerate dehydrogenase E2 component (dihydrolipoyl transacylase): R2APBS1_0529.
- 2-Methylbut-2-enoyl-CoA => (2S,3S)-3-Hydroxy-2-methylbutanoyl-CoA. (2S,3S)-3-Hydroxy-2-methylbutanoyl-CoA <=> 2-Methylbut-2-enoyl-CoA + H2O (R04204, EC 4.2.1.17). Catalysed by 3-hydroxyacyl-CoA dehydrogenase / enoyl-CoA hydratase / 3-hydroxybutyryl-CoA epimerase: R2APBS1_2243.
- (2S,3S)-3-Hydroxy-2-methylbutanoyl-CoA <=> 2-Methylacetoacetyl-CoA. (2S,3S)-3-Hydroxy-2-methylbutanoyl-CoA + NAD+ <=> 2-Methylacetoacetyl-CoA + NADH + H+ (R04203, EC 1.1.1.35). Catalysed by 3-hydroxyacyl-CoA dehydrogenase / enoyl-CoA hydratase / 3-hydroxybutyryl-CoA epimerase: R2APBS1_2243.
- 2-Methylacetoacetyl-CoA => Propanoyl-CoA + Acetyl-CoA. Propanoyl-CoA + Acetyl-CoA <=> CoA + 2-Methylacetoacetyl-CoA (R00927, EC 2.3.1.16). Catalysed by acetyl-CoA acyltransferase: R2APBS1_1780.
- Acetyl-CoA <=> Acetoacetyl-CoA. 2 Acetyl-CoA <=> CoA + Acetoacetyl-CoA (R00238, EC 2.3.1.16, 2.3.1.9). Catalysed by acetyl-CoA C-acetyltransferase: R2APBS1_2563, R2APBS1_3867; acetyl-CoA acyltransferase: R2APBS1_1780.
- [Dihydrolipoyllysine-residue (2-methylpropanoyl)transferase] S-(2-methylpropanoyl)dihydrolipoyllysine => 2-Methylpropanoyl-CoA + Enzyme N6-(dihydrolipoyl)lysine. 2-Methylpropanoyl-CoA + Enzyme N6-(dihydrolipoyl)lysine <=> CoA + [Dihydrolipoyllysine-residue (2-methylpropanoyl)transferase] S-(2-methylpropanoyl)dihydrolipoyllysine (R02662, EC 2.3.1.168). Catalysed by 2-oxoisovalerate dehydrogenase E2 component (dihydrolipoyl transacylase): R2APBS1_0529.
- 2-Methylprop-2-enoyl-CoA => (S)-3-Hydroxyisobutyryl-CoA. 2-Methylprop-2-enoyl-CoA + H2O <=> (S)-3-Hydroxyisobutyryl-CoA (R04224, EC 4.2.1.17). Catalysed by 3-hydroxyacyl-CoA dehydrogenase / enoyl-CoA hydratase / 3-hydroxybutyryl-CoA epimerase: R2APBS1_2243.
- (S)-Methylmalonate semialdehyde => Methylmalonate. (S)-Methylmalonate semialdehyde + NAD+ + H2O <=> Methylmalonate + NADH + H+ (R03869, EC 1.2.1.3). Catalysed by aldehyde dehydrogenase (NAD+): R2APBS1_0097.
- 3-Methylcrotonyl-CoA <=> 3-Hydroxyisovaleryl-CoA. 3-Hydroxyisovaleryl-CoA <=> 3-Methylcrotonyl-CoA + H2O (R04137, EC 4.2.1.17). Catalysed by 3-hydroxyacyl-CoA dehydrogenase / enoyl-CoA hydratase / 3-hydroxybutyryl-CoA epimerase: R2APBS1_2243.
- Acetoacetate <=> Acetoacetyl-CoA. Succinyl-CoA + Acetoacetate <=> Succinate + Acetoacetyl-CoA (R00410, EC 2.8.3.5). Catalysed by 3-oxoacid CoA-transferase: R2APBS1_0883.
- L-Valine <=> 3-Methyl-2-oxobutanoic acid. L-Valine + 2-Oxoglutarate <=> 3-Methyl-2-oxobutanoic acid + L-Glutamate (R01214, EC 2.6.1.42). Catalysed by branched-chain amino acid aminotransferase: R2APBS1_3305, R2APBS1_3652.
- L-Valine <=> 3-Methyl-2-oxobutanoic acid. L-Valine + H2O + NAD+ <=> 3-Methyl-2-oxobutanoic acid + Ammonia + NADH + H+ (R01434, EC 1.4.1.9). Catalysed by leucine dehydrogenase: R2APBS1_2559.
- L-Isoleucine <=> (S)-3-Methyl-2-oxopentanoic acid. L-Isoleucine + 2-Oxoglutarate <=> (S)-3-Methyl-2-oxopentanoic acid + L-Glutamate (R02199, EC 2.6.1.42). Catalysed by branched-chain amino acid aminotransferase: R2APBS1_3305, R2APBS1_3652.
- L-3-Aminoisobutanoate <=> (S)-Methylmalonate semialdehyde. L-3-Aminoisobutanoate + 2-Oxoglutarate <=> (S)-Methylmalonate semialdehyde + L-Glutamate (R04188, EC 2.6.1.22). Catalysed by 4-aminobutyrate aminotransferase / (S)-3-amino-2-methylpropionate transaminase / 5-aminovalerate transaminase: R2APBS1_1086.

[Modules complete in this genome]
- Leucine degradation, leucine => acetoacetate + acetyl-CoA (M00036)
